2838470.7 (emmamglass/ProbioticsAndWomensHealth): Taurine and hypotaurine metabolism
Organism: Candidatus Bacteroides intestinigallinarum
4 reactions and 3 genes.
The model file names no subsystems; reactions are grouped by the subsystem or pathway that their identifiers have in BiGG, VMH, KEGG or MetaCyc, so a group may be only a fragment of its pathway.
Gene identifiers with a prefix, such as bxy:BXY_29760, appear to be sequence matches in KEGG and can belong to other species.

reaction | equation | compartment | EC | gene rule | PMID
Acetyl-Coa:Phosphate Acetyltransferase | Acetyl-CoA + Phosphate ⇌ Acetylphosphate + CoA | cytosol | 2.3.1.8 | bxy:BXY_29760 | -
Acetate Kinase (Ec:2.7.2.1) | ATP + Acetate ⇌ ADP + Acetylphosphate | cytosol | 2.7.2.1, 2.7.2.15 | boa:Bovatus_03790 | -
3-Sulfino-L-alanine carboxy-lyase | H+ + 3-Sulfinoalanine → Hypotaurine + CO2 | cytosol | 4.1.1.15, 4.1.1.29 | boa:Bovatus_02705 | -
3-Sulfo-L-Alanine Carboxy-Lyase (Taurine-Forming) | H+ + L-Cysteate → CO2 + Taurine | cytosol | 4.1.1.-, 4.1.1.15, 4.1.1.29 | boa:Bovatus_02705 | -

Genes: bxy:BXY_29760, boa:Bovatus_03790, boa:Bovatus_02705